Alpha-ribazole biosynthesis in Mobilicoccus pelagius NBRC 104925

Class: Nucleoside biosynthesis. Proteins placed by automatic annotation (unreviewed entries).

Sub-pathway: alpha-ribazole from 5,6-dimethylbenzimidazole
Step 1 of 2: nicotinate-nucleotide--dimethylbenzimidazole phosphoribosyltransferase (EC 2.4.2.21). Genes: cobT (MOPEL_130_01200, H5UUV5)
  5,6-dimethylbenzimidazole + nicotinate beta-D-ribonucleotide = alpha-ribazole 5'-phosphate + nicotinate + H(+) [RHEA:11196]
